One subsystem of AGORA2 Ruminococcus callidus ATCC 2776001, a genome-scale metabolic model of Ruminococcus callidus ATCC 2776001, version 2.01: 8 reactions and 5 genes.

reaction | equation | compartment | EC | gene rule | PMID
5aizc decarboxylase | 5-amino-1-(5-phospho-D-ribosyl)imidazole-4-carboxylate + H+ => 5-amino-1-(5-phospho-D-ribosyl)imidazole + CO2 | cytosol | 4.1.1.21 | (g.215865.CDS.106 and unknown gene) or g.215865.CDS.106 | -
Purine-Nucleoside Phosphorylase (Deoxyadenosine) | 2-deoxyadenosine + phosphate <=> 2-Deoxy-D-ribose 1-phosphate + Adenine | cytosol | 2.4.2.1 | g.215865.CDS.1501 | -
Purine-Nucleoside Phosphorylase (Deoxyguanosine) | Deoxyguanosine + phosphate <=> 2-Deoxy-D-ribose 1-phosphate + Guanine | cytosol | 2.4.2.1, 2.4.2.4 | g.215865.CDS.1501 | -
Purine-Nucleoside Phosphorylase (Deoxyinosine) | Deoxyinosine + phosphate <=> 2-Deoxy-D-ribose 1-phosphate + Hypoxanthine | cytosol | 2.4.2.1, 2.4.2.4 | g.215865.CDS.1501 | -
Purine-Nucleoside Phosphorylase (Inosine) | Inosine + phosphate <=> Hypoxanthine + alpha-D-Ribose 1-phosphate | cytosol | 2.4.2.1, 2.4.2.15 | g.215865.CDS.1501 | -
Purine-Nucleoside Phosphorylase (Guanosine) | Guanosine + phosphate <=> Guanine + alpha-D-Ribose 1-phosphate | cytosol | 2.4.2.1, 2.4.2.15 | g.215865.CDS.1501 | -
Ureidoglycine aminohydrolase | H2O + Ureidoglycine <=> Ammonium + (-)-Ureidoglycolate | cytosol | 3.5.3.26 | g.215865.CDS.1380 | -
xanthine phosphoribosyltransferase | 5-Phospho-alpha-D-ribose 1-diphosphate + Xanthine => Diphosphate + Xanthosine 5-phosphate | cytosol | 2.4.2.22, 2.4.2.8 | g.215865.CDS.2846 or g.215865.CDS.2395 | -

Subsystem: Purine catabolism